AGORA2 Paeniclostridium sordellii R30684: Vitamin B12 metabolism
Organism: Paeniclostridium sordellii R30684
23 reactions and 12 genes.
Reactions are grouped by the subsystem they have in other AGORA2 strains.

1. adenosylcobyric acid synthase (glutamine-hydrolysing) (ADCYRS), EC 6.3.5.10
   Adenosyl cobyrinate diamide + 4 ATP + 4 L-glutamine + 4 H2O -> adenosyl-cobyric acid + 4 ADP + 4 L-glutamate + 4 H+ + 4 phosphate  (cytoplasm)
   Genes: Paeniclostridium_sordellii_R30684__.RAST.CDS.2037

2. adenosylcobinamide-phosphate synthase (ADCPS1), EC 6.3.1.10
   adenosyl-cobyric acid + 1-Aminopropan-2-ol + ATP -> Adenosyl cobinamide + ADP + H+ + phosphate  (cytoplasm)
   Genes: Paeniclostridium_sordellii_R30684__.RAST.CDS.2035

3. Adenosyl cobinamide kinase (ADOCBIK), EC 2.7.1.156
   Adenosyl cobinamide + ATP -> Adenosyl cobinamide phosphate + ADP + H+  (cytoplasm)
   Genes: Paeniclostridium_sordellii_R30684__.RAST.CDS.2040

4. Adenosyl cobinamide phosphate guanyltransferase (ACBIPGT), EC 2.7.1.156
   Adenosyl cobinamide phosphate + GTP + H+ -> Adenosine-GDP-cobinamide + Diphosphate  (cytoplasm)
   Genes: Paeniclostridium_sordellii_R30684__.RAST.CDS.2040

5. Adenosylcobalamin 5-phosphate synthase (ADOCBLS), EC 3.1.3.73
   Adenosine-GDP-cobinamide + N1-(alpha-D-ribosyl)-5,6-dimethylbenzimidazole -> Adenosylcobalamin + GMP + H+  (cytoplasm)
   Genes: Paeniclostridium_sordellii_R30684__.RAST.CDS.2039

6. Adenosyl cobinamide kinase (GTP) (ADOCBIK2), EC 2.7.1.156
   Adenosyl cobinamide + GTP -> Adenosyl cobinamide phosphate + GDP + H+  (cytoplasm)
   Genes: Paeniclostridium_sordellii_R30684__.RAST.CDS.2040

7. Cobinamide adenyltransferase (CBIAT), EC 2.5.1.17
   ATP + Cobinamide + H+ <-> Adenosyl cobinamide + triphosphate(5-)  (cytoplasm)

8. adenosylcobinamide-phosphate synthase (ADCPS2), EC 6.3.1.10
   adenosyl-cobyric acid + D-1-Aminopropan-2-ol O-phosphate + ATP -> Adenosyl cobinamide phosphate + ADP + H+ + phosphate  (cytoplasm)
   Genes: Paeniclostridium_sordellii_R30684__.RAST.CDS.2035

9. precorrin-8X methylmutase (CPC8MM), EC 5.4.1.2
   cobalt-precorrin 8 <-> Cobyrinate  (cytoplasm)
   Genes: Paeniclostridium_sordellii_R30684__.RAST.CDS.2032

10. Oxygen Independent coproporphyrinogen-III oxidase (CPPPGO2), EC 1.3.99.22
   2 S-Adenosyl-L-methionine + Coproporphyrinogen III -> 2 CO2 + 2 5-Deoxyadenosine + 2 L-methionine + Protoporphyrinogen IX  (cytoplasm)

11. precorrin-3B C17-methyltransferase (PC17M), EC 2.1.1.131
   S-Adenosyl-L-methionine + Precorrin 3B -> S-Adenosyl-L-homocysteine + 3 H+ + Precorrin 4  (cytoplasm)
   Genes: Paeniclostridium_sordellii_R30684__.RAST.CDS.2026

12. S adenosyl L methionine precorrin 1 C methyltransferase (P1CM)
   S-Adenosyl-L-methionine + Precorrin 1 <-> S-Adenosyl-L-homocysteine + dihydrosirohydrochlorin  (cytoplasm)
   Genes: Paeniclostridium_sordellii_R30684__.RAST.CDS.2020

13. S adenosyl L methionine uroporphyrinogen III C methyltransferase (UPP3MT3)
   S-Adenosyl-L-methionine + Uroporphyrinogen III <-> S-Adenosyl-L-homocysteine + H+ + Precorrin 1  (cytoplasm)
   Genes: Paeniclostridium_sordellii_R30684__.RAST.CDS.2020

14. precorrin-2 C20-methyltransferase (PC20M), EC 2.1.1.130
   S-Adenosyl-L-methionine + dihydrosirohydrochlorin -> S-Adenosyl-L-homocysteine + H+ + Precorrin 3 A  (cytoplasm)
   Genes: Paeniclostridium_sordellii_R30684__.RAST.CDS.2023

15. precorrin-4 C11-methyltransferase (PC11M), EC 2.1.1.133
   S-Adenosyl-L-methionine + Precorrin 4 -> S-Adenosyl-L-homocysteine + H+ + Precorrin 5  (cytoplasm)
   Genes: Paeniclostridium_sordellii_R30684__.RAST.CDS.2028

16. precorrin-8X methylmutase (PC8XM), EC 5.4.1.2
   H+ + Precorrin 8 -> Hydrogenobyrinate  (cytoplasm)
   Genes: Paeniclostridium_sordellii_R30684__.RAST.CDS.2032

17. alpha-ribazole 5-phosphate phosphatase (RZ5PP), EC 3.1.3.-
   N1-(5-Phospho-alpha-D-ribosyl)-5,6-dimethylbenzimidazole + H2O -> phosphate + N1-(alpha-D-ribosyl)-5,6-dimethylbenzimidazole  (cytoplasm)
   Genes: Paeniclostridium_sordellii_R30684__.RAST.CDS.2038

18. sirohydrochlorin cobaltochelatase, irreversible (SHCHCC2), EC 4.99.1.3
   Co2+ + sirohydrochlorin -> cobalt-precorrin 2 + H+  (cytoplasm)
   Genes: Paeniclostridium_sordellii_R30684__.RAST.CDS.2024

19. precorrin-2 C20-methyltransferase (CPC2MT), EC 2.1.1.130
   S-Adenosyl-L-methionine + cobalt-precorrin 2 -> S-Adenosyl-L-homocysteine + cobalt-precorrin 3 + H+  (cytoplasm)
   Genes: Paeniclostridium_sordellii_R30684__.RAST.CDS.2023

20. precorrin-3B C17-methyltransferase (CPC3MT), EC 2.1.1.131
   S-Adenosyl-L-methionine + cobalt-precorrin 3 -> S-Adenosyl-L-homocysteine + cobalt-precorrin 4  (cytoplasm)
   Genes: Paeniclostridium_sordellii_R30684__.RAST.CDS.2026

21. precorrin-4 C11-methyltransferase (CPC4MT), EC 2.1.1.133
   S-Adenosyl-L-methionine + cobalt-precorrin 4 -> S-Adenosyl-L-homocysteine + cobalt-precorrin 5 + H+  (cytoplasm)
   Genes: Paeniclostridium_sordellii_R30684__.RAST.CDS.2028

22. sirohydrochlorin ferrochelatase (SHCHF), EC 2.1.1.107, 1.3.1.76, 4.99.1.4
   Fe2+ + sirohydrochlorin -> 3 H+ + Siroheme  (cytoplasm)
   Genes: Paeniclostridium_sordellii_R30684__.RAST.CDS.2024

23. threonine-phosphate decarboxylase (THRPD), EC 4.1.1.81
   H+ + L-Threonine O-3-phosphate -> D-1-Aminopropan-2-ol O-phosphate + CO2  (cytoplasm)
   Genes: Paeniclostridium_sordellii_R30684__.RAST.CDS.2034

Genes: Paeniclostridium_sordellii_R30684__.RAST.CDS.2040, Paeniclostridium_sordellii_R30684__.RAST.CDS.2035, Paeniclostridium_sordellii_R30684__.RAST.CDS.2037, Paeniclostridium_sordellii_R30684__.RAST.CDS.2039, Paeniclostridium_sordellii_R30684__.RAST.CDS.2023, Paeniclostridium_sordellii_R30684__.RAST.CDS.2026, Paeniclostridium_sordellii_R30684__.RAST.CDS.2028, Paeniclostridium_sordellii_R30684__.RAST.CDS.2032, Paeniclostridium_sordellii_R30684__.RAST.CDS.2020, Paeniclostridium_sordellii_R30684__.RAST.CDS.2038, Paeniclostridium_sordellii_R30684__.RAST.CDS.2024, Paeniclostridium_sordellii_R30684__.RAST.CDS.2034